One subsystem of EMBL GEMs Scytonema hofmannii PCC 7110, a genome-scale metabolic model of Scytonema hofmannii PCC 7110: 6 reactions and 2 genes.
The model file names no subsystems; reactions are grouped by the subsystem or pathway that their identifiers have in BiGG, VMH, KEGG or MetaCyc, so a group may be only a fragment of its pathway.

- (R)-2,3-Dihydroxy-3-methylpentanoate => H2O + R 2 Oxo 3 methylpentanoate in the cytosol. Dihydroxy acid dehydratase  2 3 dihydroxy 3 methylpentanoate, no gene assigned.
- H2O + L-Isoleucine + NAD+ <=> H+ + NADH + Ammonium + R 2 Oxo 3 methylpentanoate in the cytosol. Isoleucine dehydrogenase (EC 1.4.1.20, 1.4.1.9), encoded by WP_017748782.1.
- NAD+ + 3-Hydroxy-2-methylpropanoate => H+ + NADH + 2R 2 Methyl 3 oxopropanoate in the cytosol. 3 hydroxyisobutyrate dehydrogenase, no gene assigned.
- D-erythro-1-(Imidazol-4-yl)glycerol 3-phosphate + H+ => H2O + 3-(Imidazol-4-yl)-2-oxopropyl phosphate in the cytosol. Imidazoleglycerol phosphate dehydratase (EC 4.2.1.19), no gene assigned.
- CoA + NAD+ + S Methylmalonate semialdehyde => CO2 + NADH + Propanoyl-CoA in the cytosol. Methylmalonate semialdehyde dehydrogenase  acylating, encoded by WP_017748345.1.
- H2O + S-Ribosyl-L-homocysteine => L-Homocysteine + D-Ribose in the cytosol. 5 deoxyribos 5 ylhomocysteinase (EC 4.4.1.21), no gene assigned.

Subsystem: Amino acids and related molecules